A KEGG organism pathway
Organism: Xiashengella succiniciproducens (Prokaryotes > Bacteria > Bacteroidota > Xiashengella)
Derived from the reference map by orthology, which does not show that the pathway is active here.

[Reaction sequence 1]
(1) Phosphatidate => CDP-diacylglycerol. CTP + Phosphatidate <=> Diphosphate + CDP-diacylglycerol (R01799, EC 2.7.7.41). Catalysed by phosphatidate cytidylyltransferase: M9189_01810.
(2) CDP-diacylglycerol => Phosphatidylserine. CDP-diacylglycerol + L-Serine <=> CMP + Phosphatidylserine (R01800, EC 2.7.8.8). Catalysed by CDP-diacylglycerol---serine O-phosphatidyltransferase: M9189_01895.
(3) Phosphatidylserine => Phosphatidylethanolamine. Phosphatidylserine <=> Phosphatidylethanolamine + CO2 (R02055, EC 4.1.1.65). Catalysed by phosphatidylserine decarboxylase: M9189_01815.

[Further reactions]
* sn-Glycerol 3-phosphate <=> Glycerone phosphate. sn-Glycerol 3-phosphate + NAD+ <=> Glycerone phosphate + NADH + H+ (R00842, EC 1.1.1.94). Catalysed by glycerol-3-phosphate dehydrogenase (NAD(P)+): M9189_01055.
* 1-Acyl-sn-glycerol 3-phosphate => Phosphatidate. Phosphatidate + CoA <=> 1-Acyl-sn-glycerol 3-phosphate + Acyl-CoA (R02241, EC 2.3.1.51). Catalysed by 1-acyl-sn-glycerol-3-phosphate acyltransferase: M9189_07320.
* sn-Glycerol 3-phosphate <=> Glycerone phosphate. sn-Glycerol 3-phosphate + NADP+ <=> Glycerone phosphate + NADPH + H+ (R00844, EC 1.1.1.94). Catalysed by glycerol-3-phosphate dehydrogenase (NAD(P)+): M9189_01055.
* sn-Glycerol 3-phosphate => CDP-glycerol. CTP + sn-Glycerol 3-phosphate <=> Diphosphate + CDP-glycerol (R00856, EC 2.7.7.39). Catalysed by glycerol-3-phosphate cytidylyltransferase: M9189_08000.
* Phosphatidylglycerol => Cardiolipin. 2 Phosphatidylglycerol <=> Cardiolipin + Glycerol (R07390, EC 2.7.8.-). Catalysed by cardiolipin synthase A/B: cls (M9189_01695).

This pathway is Glycerophospholipid metabolism - Xiashengella succiniciproducens.
KEGG pathway alkq00564
Class: Metabolism > Lipid metabolism

[Modules complete in this genome]
* Phosphatidylethanolamine (PE) biosynthesis, PA => PS => PE (M00093)
